Wax and plasmalogen biosynthesis

Organism: Rattus norvegicus
Source: Reactome R-RNO-8848584; GO: lipid metabolic process (GO:0006629)

Inferred computationally, by protein orthology, from the curated human pathway; names of forms and residue numbers follow that pathway's proteins.

Part of: Metabolism of lipids
Sub-pathways:
- Plasmalogen biosynthesis
- Wax biosynthesis

References, PMID: 15220348, 10553003, 11275267, 15220349

Genes (sub-pathways included) (7): Agps, Awat1, Awat2, Dhrs7b, Far1, Far2, Gnpat